Vancomycin resistance - Candidatus Nanosynbacter sp. TM7-008
KEGG pathway nant01502
Organism: Candidatus Nanosynbacter sp. TM7-008 (Prokaryotes > Bacteria > Bacteria incertae sedis > Nanosynbacter)
Projected from a reference pathway through KEGG orthologs, so not all of it need apply to this organism.
Only part of this genome's gene assignments is listed here.
Class: Human Diseases > Drug resistance: antimicrobial

Genes
  mraY (LRM48_001275): phospho-N-acetylmuramoyl-pentapeptide-transferase [K01000; EC 2.7.8.13]
  LRM48_001285: UDP-N-acetylglucosamine--N-acetylmuramyl-(pentapeptide) pyrophosphoryl-undecaprenol N-acetylglucosamine transferase [K02563; EC 2.4.1.227]
